One subsystem of AGORA2 Proteus vulgaris 08MAS1600, a genome-scale metabolic model of Proteus vulgaris 08MAS1600, version 2.01: 11 reactions and 9 genes.
Reactions are grouped by the subsystem they have in other AGORA2 strains.

- 5-amino-1-(5-phospho-D-ribosyl)imidazole-4-carboxylate + proton => 5-amino-1-(5-phospho-D-ribosyl)imidazole + Carbon dioxide in the cytoplasm. 5aizc decarboxylase (EC 4.1.1.21), encoded by (Proteus_vulgaris_08MAS1600__.RAST.CDS.1755 and Proteus_vulgaris_08MAS1600__.RAST.CDS.1754) or Proteus_vulgaris_08MAS1600__.RAST.CDS.1754 or Proteus_vulgaris_08MAS1600__.RAST.CDS.1755. MetaNetX MNXR81638.
- Adenosine + Water + proton => Inosine + Ammonium in the cytoplasm. Adenosine Deaminase (EC 3.5.4.4), encoded by Proteus_vulgaris_08MAS1600__.RAST.CDS.933. Rhea 24411; KEGG R01560; MetaNetX MNXR95432.
- Inosine + hydrogenphosphate <=> Hypoxanthine + alpha-D-Ribose 1-phosphate in the cytoplasm. Purine-Nucleoside Phosphorylase (Inosine) (EC 2.4.2.1, 2.4.2.15), encoded by Proteus_vulgaris_08MAS1600__.RAST.CDS.2857. Rhea 27649; KEGG R01863; MetaNetX MNXR103347.
- Deoxyinosine + hydrogenphosphate <=> 2-Deoxy-D-ribose 1-phosphate + Hypoxanthine in the cytoplasm. Purine-Nucleoside Phosphorylase (Deoxyinosine) (EC 2.4.2.1, 2.4.2.4), encoded by Proteus_vulgaris_08MAS1600__.RAST.CDS.2857. Rhea 27753; KEGG R02748; MetaNetX MNXR103348.
- 2-deoxyadenosine + hydrogenphosphate <=> 2-Deoxy-D-ribose 1-phosphate + Adenine in the cytoplasm. Purine-Nucleoside Phosphorylase (Deoxyadenosine) (EC 2.4.2.1), encoded by Proteus_vulgaris_08MAS1600__.RAST.CDS.2857. Rhea 27745; KEGG R02557; MetaNetX MNXR103344.
- Deoxyguanosine + hydrogenphosphate <=> 2-Deoxy-D-ribose 1-phosphate + Guanine in the cytoplasm. Purine-Nucleoside Phosphorylase (Deoxyguanosine) (EC 2.4.2.1, 2.4.2.4), encoded by Proteus_vulgaris_08MAS1600__.RAST.CDS.2857. Rhea 27741; KEGG R01969; MetaNetX MNXR103346.
- Guanosine + hydrogenphosphate <=> Guanine + alpha-D-Ribose 1-phosphate in the cytoplasm. Purine-Nucleoside Phosphorylase (Guanosine) (EC 2.4.2.1, 2.4.2.15), encoded by Proteus_vulgaris_08MAS1600__.RAST.CDS.2857. Rhea 13236; KEGG R02147; MetaNetX MNXR103345.
- Water + IMP => Inosine + hydrogenphosphate in the cytoplasm. 5-Nucleotidase (IMP) (EC 3.1.3.5, 3.1.3.99), encoded by Proteus_vulgaris_08MAS1600__.RAST.CDS.1738 or Proteus_vulgaris_08MAS1600__.RAST.CDS.2563. Rhea 27721; KEGG R01126; MetaNetX MNXR102030.
- Nicotinamide adenine dinucleotide + (-)-Ureidoglycolate => proton + Nicotinamide adenine dinucleotide - reduced + Oxalureate in the cytoplasm. ureidoglycolate dehydrogenase (EC 1.1.1.154), encoded by Proteus_vulgaris_08MAS1600__.RAST.CDS.1351. MetaNetX MNXR5296.
- Nicotinamide adenine dinucleotide phosphate + (-)-Ureidoglycolate <=> proton + Nicotinamide adenine dinucleotide phosphate - reduced + Oxalureate in the cytoplasm. (S)-urdglyc[c]:nad[c]P+ oxidoreductase (EC 1.1.1.154), encoded by Proteus_vulgaris_08MAS1600__.RAST.CDS.1351. MetaNetX MNXR6856.
- Diphosphate + Xanthosine 5-phosphate <=> 5-Phospho-alpha-D-ribose 1-diphosphate + Xanthine in the cytoplasm. Xanthine phosphoribosyltransferase, reversible (EC 2.4.2.22, 2.4.2.8), encoded by Proteus_vulgaris_08MAS1600__.RAST.CDS.2454 or Proteus_vulgaris_08MAS1600__.RAST.CDS.340. MetaNetX MNXR70076.

Genes: Proteus_vulgaris_08MAS1600__.RAST.CDS.1755, Proteus_vulgaris_08MAS1600__.RAST.CDS.1754, Proteus_vulgaris_08MAS1600__.RAST.CDS.933, Proteus_vulgaris_08MAS1600__.RAST.CDS.1738, Proteus_vulgaris_08MAS1600__.RAST.CDS.2563, Proteus_vulgaris_08MAS1600__.RAST.CDS.2857, Proteus_vulgaris_08MAS1600__.RAST.CDS.1351, Proteus_vulgaris_08MAS1600__.RAST.CDS.2454, Proteus_vulgaris_08MAS1600__.RAST.CDS.340

Subsystem: Purine catabolism